Organism: Enterococcus faecium DO. Proteins placed by automatic annotation (unreviewed entries).

Member: purine-nucleoside phosphorylase (EC 2.4.2.1). Genes: deoD (HMPREF0351_10046, Q3XXS4)
  a purine 2'-deoxy-D-ribonucleoside + phosphate = a purine nucleobase + 2-deoxy-alpha-D-ribose 1-phosphate [RHEA:36431]

Pathway: purine nucleoside salvage (purine metabolism) in Enterococcus faecium DO.
